Arginine and proline metabolism - Gluconobacter thailandicus
KEGG pathway gti00330
Organism: Gluconobacter thailandicus (Prokaryotes > Bacteria > Alphaproteobacteria > Gluconobacter)
Projected from a reference pathway through KEGG orthologs, so not all of it need apply to this organism.
Class: Metabolism > Amino acid metabolism

## Proline biosynthesis, glutamate => proline (module M00015, complete in this genome)
(1) L-Glutamate => L-Glutamyl 5-phosphate. ATP + L-Glutamate <=> ADP + L-Glutamyl 5-phosphate (R00239, EC 2.7.2.11). Catalysed by glutamate 5-kinase: FXF46_00110.
(2) L-Glutamyl 5-phosphate => L-Glutamate 5-semialdehyde. L-Glutamate 5-semialdehyde + Orthophosphate + NADP+ <=> L-Glutamyl 5-phosphate + NADPH + H+ (R03313, EC 1.2.1.41). Catalysed by glutamate-5-semialdehyde dehydrogenase: FXF46_06205.
(3) L-Glutamate 5-semialdehyde <=> (S)-1-Pyrroline-5-carboxylate. L-Glutamate 5-semialdehyde <=> (S)-1-Pyrroline-5-carboxylate + H2O (R03314). Non-enzymatic.
(4) (S)-1-Pyrroline-5-carboxylate <=> L-Proline. L-Proline + NADP+ <=> (S)-1-Pyrroline-5-carboxylate + NADPH + H+ (R01251, EC 1.5.1.2). Catalysed by pyrroline-5-carboxylate reductase: FXF46_06125.

## Polyamine biosynthesis, arginine => ornithine => putrescine (module M00134, complete in this genome)
(1) L-Arginine => L-Ornithine. L-Arginine + H2O <=> L-Ornithine + Urea (R00551, EC 3.5.3.1). Catalysed by arginase: FXF46_11970.
(2) L-Ornithine => Putrescine. L-Ornithine <=> Putrescine + CO2 (R00670, EC 4.1.1.17). Catalysed by ornithine decarboxylase: FXF46_01850.

## Proline degradation, proline => glutamate (module M00970, complete in this genome)
(1) L-Proline => (S)-1-Pyrroline-5-carboxylate. L-Proline + Quinone <=> (S)-1-Pyrroline-5-carboxylate + Hydroquinone (R01253, EC 1.5.5.2). Catalysed by RHH-type transcriptional regulator, proline utilization regulon repressor / proline dehydrogenase / delta 1-pyrroline-5-carboxylate dehydrogenase: putA (FXF46_04465), putA (FXF46_07080).
(2) (S)-1-Pyrroline-5-carboxylate <=> L-Glutamate 5-semialdehyde. L-Glutamate 5-semialdehyde <=> (S)-1-Pyrroline-5-carboxylate + H2O (R03314). Non-enzymatic.
(3) L-Glutamate 5-semialdehyde => L-Glutamate. L-Glutamate 5-semialdehyde + NADP+ + H2O <=> L-Glutamate + NADPH + H+ (R13148, EC 1.2.1.88). Catalysed by RHH-type transcriptional regulator, proline utilization regulon repressor / proline dehydrogenase / delta 1-pyrroline-5-carboxylate dehydrogenase: putA.

## Polyamine biosynthesis, arginine => agmatine => putrescine => spermidine (module M00133, partly present)
(1) L-Arginine => Agmatine. Reaction R00566. No gene is listed for this step.
(2) Agmatine => Putrescine. Reaction R01157. No gene is listed for this step.
(3) New starting compound: S-Adenosyl-L-methionine => S-Adenosylmethioninamine. S-Adenosyl-L-methionine + H+ <=> S-Adenosylmethioninamine + CO2 (R00178, EC 4.1.1.50). Catalysed by S-adenosylmethionine decarboxylase: speD (FXF46_05895).
(4) S-Adenosylmethioninamine + Putrescine => Spermidine. S-Adenosylmethioninamine + Putrescine <=> 5'-Methylthioadenosine + Spermidine (R01920, EC 2.5.1.16). Catalysed by spermidine synthase: speE (FXF46_05900).

## Further reactions
  N4-Acetylaminobutanal => 4-Acetamidobutanoate. N4-Acetylaminobutanal + NAD+ + H2O <=> 4-Acetamidobutanoate + NADH + H+ (R05050, EC 1.2.1.3). Catalysed by aldehyde dehydrogenase (NAD+): FXF46_02350.
  (S)-1-Pyrroline-5-carboxylate <=> L-Proline. L-Proline + NAD+ <=> (S)-1-Pyrroline-5-carboxylate + NADH + H+ (R01248, EC 1.5.1.2). Catalysed by pyrroline-5-carboxylate reductase: FXF46_06125.
  4-Aminobutyraldehyde => 4-Aminobutanoate. 4-Aminobutyraldehyde + NADP+ + H2O <=> 4-Aminobutanoate + NADPH + H+ (R01986, EC 1.2.1.3). Catalysed by aldehyde dehydrogenase (NAD+): FXF46_02350.
  4-Aminobutyraldehyde => 4-Aminobutanoate. 4-Aminobutyraldehyde + NAD+ + H2O <=> 4-Aminobutanoate + NADH + H+ (R02549, EC 1.2.1.3). Catalysed by aldehyde dehydrogenase (NAD+): FXF46_02350.
  Creatinine <=> Creatine. Creatinine + H2O <=> Creatine (R01884, EC 3.5.2.10). Catalysed by creatinine amidohydrolase: FXF46_04970, FXF46_13370.
  Creatinine => N-Methylhydantoin. Creatinine + H2O <=> N-Methylhydantoin + Ammonia (R02922, EC 3.5.4.21). Catalysed by cytosine/creatinine deaminase: FXF46_13345.
  N-Methylhydantoin <=> N-Carbamoylsarcosine. ATP + N-Methylhydantoin + 2 H2O <=> ADP + Orthophosphate + N-Carbamoylsarcosine (R03187, EC 3.5.2.14). Catalysed by N-methylhydantoinase A: FXF46_11510; N-methylhydantoinase B: FXF46_11515.
  L-Glutamate 5-semialdehyde => L-Glutamate. L-Glutamate 5-semialdehyde + NAD+ + H2O <=> L-Glutamate + NADH + H+ (R00245, EC 1.2.1.88). Catalysed by RHH-type transcriptional regulator, proline utilization regulon repressor / proline dehydrogenase / delta 1-pyrroline-5-carboxylate dehydrogenase: putA.
  (S)-1-Pyrroline-5-carboxylate => L-Glutamate. (S)-1-Pyrroline-5-carboxylate + NAD+ + 2 H2O <=> L-Glutamate + NADH + H+ (R00707, EC 1.2.1.88). Catalysed by RHH-type transcriptional regulator, proline utilization regulon repressor / proline dehydrogenase / delta 1-pyrroline-5-carboxylate dehydrogenase: putA.
  L-1-Pyrroline-3-hydroxy-5-carboxylate => Hydroxyproline. Hydroxyproline + NAD+ <=> L-1-Pyrroline-3-hydroxy-5-carboxylate + NADH + H+ (R03291, EC 1.5.1.2). Catalysed by pyrroline-5-carboxylate reductase: FXF46_06125.
  L-1-Pyrroline-3-hydroxy-5-carboxylate => Hydroxyproline. Hydroxyproline + NADP+ <=> L-1-Pyrroline-3-hydroxy-5-carboxylate + NADPH + H+ (R03293, EC 1.5.1.2). Catalysed by pyrroline-5-carboxylate reductase: FXF46_06125.
  L-4-Hydroxyglutamate semialdehyde => L-erythro-4-Hydroxyglutamate. L-erythro-4-Hydroxyglutamate + NADH + H+ <=> L-4-Hydroxyglutamate semialdehyde + NAD+ + H2O (R05051, EC 1.2.1.88). Catalysed by RHH-type transcriptional regulator, proline utilization regulon repressor / proline dehydrogenase / delta 1-pyrroline-5-carboxylate dehydrogenase: putA.
  L-erythro-4-Hydroxyglutamate => (4R)-4-Hydroxy-2-oxoglutarate. L-erythro-4-Hydroxyglutamate + 2-Oxoglutarate <=> (4R)-4-Hydroxy-2-oxoglutarate + L-Glutamate (R05052, EC 2.6.1.1). Catalysed by aspartate aminotransferase: FXF46_00355, FXF46_00360.
  L-1-Pyrroline-3-hydroxy-5-carboxylate => L-erythro-4-Hydroxyglutamate. L-1-Pyrroline-3-hydroxy-5-carboxylate + NAD+ + 2 H2O <=> L-erythro-4-Hydroxyglutamate + NADH + H+ (R04444, EC 1.2.1.88). Catalysed by RHH-type transcriptional regulator, proline utilization regulon repressor / proline dehydrogenase / delta 1-pyrroline-5-carboxylate dehydrogenase: putA.
  L-1-Pyrroline-3-hydroxy-5-carboxylate => L-erythro-4-Hydroxyglutamate. L-1-Pyrroline-3-hydroxy-5-carboxylate + NADP+ + 2 H2O <=> L-erythro-4-Hydroxyglutamate + NADPH + H+ (R04445, EC 1.2.1.88). Catalysed by RHH-type transcriptional regulator, proline utilization regulon repressor / proline dehydrogenase / delta 1-pyrroline-5-carboxylate dehydrogenase: putA.
  D-Proline => 1-Pyrroline-2-carboxylate. D-Proline + Oxygen <=> 1-Pyrroline-2-carboxylate + Hydrogen peroxide (R02894, EC 1.4.3.3). Catalysed by D-amino-acid oxidase: FXF46_12830.
  1-Pyrroline-2-carboxylate => L-Proline. L-Proline + NAD+ <=> 1-Pyrroline-2-carboxylate + NADH + H+ (R01246, EC 1.5.1.1). Catalysed by 1-piperideine-2-carboxylate/1-pyrroline-2-carboxylate reductase [NAD(P)H]: FXF46_03430.
  1-Pyrroline-2-carboxylate => L-Proline. L-Proline + NADP+ <=> 1-Pyrroline-2-carboxylate + NADPH + H+ (R01249, EC 1.5.1.1). Catalysed by 1-piperideine-2-carboxylate/1-pyrroline-2-carboxylate reductase [NAD(P)H]: FXF46_03430.

## Modules complete in this genome
  Polyamine biosynthesis, arginine => ornithine => putrescine (M00134)
  Proline biosynthesis, glutamate => proline (M00015)
  Proline degradation, proline => glutamate (M00970)
